Peroxisome - Enhydra lutris kenyoni (northern sea otter)
KEGG pathway elk04146
Organism: Enhydra lutris kenyoni (northern sea otter) (Eukaryotes > Animals > Mammals > Carnivora)
Projected from a reference pathway through KEGG orthologs, so not all of it need apply to this organism.
Class: Cellular Processes > Transport and catabolism

Peroxisomes are essential organelles that play a key role in redox signalling and lipid homeostasis. They contribute to many crucial metabolic processes such as fatty acid oxidation, biosynthesis of ether lipids and free radical detoxification. The biogenesis of peroxisomes starts with the early peroxins PEX3, PEX16 and PEX19 and proceeds via several steps. The import of membrane proteins into peroxisomes needs PEX19 for recognition, targeting and insertion via docking at PEX3. Matrix proteins in the cytosol are recognized by peroxisomal targeting signals (PTS) and transported to the docking complex at the peroxisomal membrane. Peroxisomes' deficiencies lead to severe and often fatal inherited peroxisomal disorders (PD). PDs are usually classified in two groups. The first group is disorders of peroxisome biogenesis which include Zellweger syndrome, and the second group is single peroxisomal enzyme deficiencies.

## Interactions and regulation (reference wiring, genes placed by orthology)
* Key: -> activation, -| inhibition, => induced expression, =| repressed expression, --- binding, -+- dissociation, ..> indirect effect, -/- lost interaction, ... state change.
* PEX1 is linked to 111147699 [PEX6] (relation type not given)
* 111147699 [PEX6] is linked to 111159788 [PEX26] (relation type not given)
* 111147503 [PEX7] is linked to 111149242 [PEX5] (relation type not given)
* 111149242 [PEX5] is linked to 111154865 [PEX14] (relation type not given)
* 111148029 [PEX13] is linked to 111154865 [PEX14] (relation type not given)

## Genes
* IDH1 (111144982): isocitrate dehydrogenase [NADP] cytoplasmic [K00031; EC 1.1.1.42]
* IDH2 (111152653): isocitrate dehydrogenase [NADP], mitochondrial [K00031; EC 1.1.1.42]
* 111154104: xanthine dehydrogenase/oxidase isoform X1 [K00106; EC 1.17.1.4, 1.17.3.2]
* 111149037: peroxisomal acyl-coenzyme A oxidase 3 isoform X1 [K00232; EC 1.3.3.6]
* 111160339: peroxisomal acyl-coenzyme A oxidase 1 isoform X1 [K00232; EC 1.3.3.6]
* 111158305: D-aspartate oxidase [K00272; EC 1.4.3.1]
* 111156521: D-amino-acid oxidase [K00273; EC 1.4.3.3]
* 111151659: peroxisomal sarcosine oxidase [K00306; EC 1.5.3.1, 1.5.3.7]
* 111145128: peroxisomal N(1)-acetyl-spermine/spermidine oxidase isoform X1 [K00308; EC 1.5.3.13]
* 111155514: phytanoyl-CoA dioxygenase, peroxisomal [K00477; EC 1.14.11.18]
* 111146233: carnitine O-acetyltransferase isoform X1 [K00624; EC 2.3.1.7]
* 111160483: dihydroxyacetone phosphate acyltransferase isoform X1 [K00649; EC 2.3.1.42]
* 111145724: LOW QUALITY PROTEIN: bile acid-CoA:amino acid N-acyltransferase-like [K00659; EC 2.3.1.65, 3.1.2.27, 3.1.2.2]
* 111145726: acyl-coenzyme A amino acid N-acyltransferase 2-like [K00659; EC 2.3.1.65, 3.1.2.27, 3.1.2.2]
* 111143941: alkyldihydroxyacetonephosphate synthase, peroxisomal [K00803; EC 2.5.1.26]
* AGXT (111144827): serine--pyruvate aminotransferase [K00830; EC 2.6.1.44, 2.6.1.45, 2.6.1.51]
* 111156447: mevalonate kinase [K00869; EC 2.7.1.36]
* 111152738: malonyl-CoA decarboxylase, mitochondrial [K01578; EC 4.1.1.9]
* HMGCLL1 (111152335): 3-hydroxymethyl-3-methylglutaryl-CoA lyase, cytoplasmic isoform X1 [K01640; EC 4.1.3.4]
* HMGCL (111154765): hydroxymethylglutaryl-CoA lyase, mitochondrial isoform X1 [K01640; EC 4.1.3.4]
* 111141204: alpha-methylacyl-CoA racemase isoform X1 [K01796; EC 5.1.99.4]
* 111139278: long-chain-fatty-acid--CoA ligase 3-like [K01897; EC 6.2.1.3]
* 111140896: long-chain-fatty-acid--CoA ligase 6 isoform X1 [K01897; EC 6.2.1.3]
* 111144564: long-chain-fatty-acid--CoA ligase 1 [K01897; EC 6.2.1.3]
* 111144784: long-chain-fatty-acid--CoA ligase 5 [K01897; EC 6.2.1.3]
* 111154666: long-chain-fatty-acid--CoA ligase 3 [K01897; EC 6.2.1.3]
* 111160975: long-chain-fatty-acid--CoA ligase 4 isoform X1 [K01897; EC 6.2.1.3]
* NUDT13 (111144803): nucleoside diphosphate-linked moiety X motif 13 [K03426; EC 3.6.1.22]
* NUDT12 (111148306): peroxisomal NADH pyrophosphatase NUDT12 isoform X1 [K03426; EC 3.6.1.22]
* 111149443: catalase isoform X1 [K03781; EC 1.11.1.6]
* 111158728: superoxide dismutase [Mn], mitochondrial [K04564; EC 1.15.1.1]
* 111155698: superoxide dismutase [Cu-Zn] isoform X1 [K04565; EC 1.15.1.1]
* 111139178: ATP-binding cassette sub-family D member 1 isoform X1 [K05675; EC 7.6.2.4]
* 111161351: ATP-binding cassette sub-family D member 2 isoform X1 [K05676; EC 7.6.2.4]
* 111143025: ATP-binding cassette sub-family D member 3 isoform X1 [K05677; EC 7.6.2.4]
* ABCD4 (111148609): ATP-binding cassette sub-family D member 4 isoform X1 [K05678; EC 7.6.2.8]
* 111155283: peroxisomal carnitine O-octanoyltransferase [K05940; EC 2.3.1.137]
* 111156806: peroxisome biogenesis factor 2 isoform X1 [K06664; EC 2.3.2.27, 2.3.2.36]
* 111159048: 3-ketoacyl-CoA thiolase, peroxisomal isoform X1 [K07513; EC 2.3.1.16]
* 111150208: peroxisomal bifunctional enzyme isoform X1 [K07514; EC 4.2.1.17, 1.1.1.35, 5.3.3.8]
* 111144091: LOW QUALITY PROTEIN: peroxisomal trans-2-enoyl-CoA reductase [K07753; EC 1.3.1.38]
* 111152645: bifunctional epoxide hydrolase 2 isoform X1 [K08726; EC 3.3.2.10, 3.1.3.76]
* SLC27A2 (111138695): very long-chain acyl-CoA synthetase isoform X1 [K08746; EC 6.2.1.-, 6.2.1.3]
* SCP2 (111143445): non-specific lipid-transfer protein isoform X1 [K08764; EC 2.3.1.176]
* 111144181: peroxisomal acyl-coenzyme A oxidase 2 [K10214; EC 1.17.99.3]
* 111159925: dehydrogenase/reductase SDR family member 4 [K11147; EC 1.1.-.-]
* 111149572: peroxiredoxin-5, mitochondrial [K11187; EC 1.11.1.24]
* HAO1 (111141817): hydroxyacid oxidase 1 [K11517; EC 1.1.3.15]
* HAO2 (111143547): hydroxyacid oxidase 2 isoform X1 [K11517; EC 1.1.3.15]
* 111141409: acyl-coenzyme A thioesterase 8 isoform X1 [K11992; EC 3.1.2.27]
* 111155096: 2-hydroxyacyl-CoA lyase 1 isoform X1 [K12261; EC 4.1.2.63]
* 111158891: peroxisomal multifunctional enzyme type 2 [K12405; EC 1.1.1.-, 4.2.1.107, 4.2.1.119]
* 111161466: delta(3,5)-Delta(2,4)-dienoyl-CoA isomerase, mitochondrial [K12663; EC 5.3.3.21]
* DECR2 (111156214): peroxisomal 2,4-dienoyl-CoA reductase isoform X1 [K13237; EC 1.3.1.124]
* ECI2 (111156700): enoyl-CoA delta isomerase 2, mitochondrial isoform X1 [K13239; EC 5.3.3.8]
* 111151537: nitric oxide synthase, inducible isoform X1 [K13241; EC 1.14.13.39]
* 111138917: phosphomevalonate kinase [K13273; EC 2.7.4.2]
* 111142963: peroxiredoxin-1 [K13279; EC 1.11.1.24]
* GSTK1 (111152081): glutathione S-transferase kappa 1 isoform X1 [K13299; EC 2.5.1.18]
* 111150033: peroxin-16 [K13335]
* 111147832: peroxin-3 [K13336]
* 111138950: peroxin-19 [K13337]
* PEX1 (111147189): peroxin-1 [K13338; EC 3.6.4.-]
* 111147699: peroxin-6 [K13339; EC 3.6.4.-]
* 111159788: peroxin-26 [K13340]
* 111147503: peroxin-7 [K13341]
* 111149242: PEX5-related protein isoform X1 [K13342]
* 111154865: peroxin-14 [K13343]
* 111148029: peroxin-13 [K13344]
* 111151401: peroxin-12 [K13345]
* 111154906: peroxisome biogenesis factor 10 isoform X1 [K13346; EC 2.3.2.27]
* 111139783: peroxisomal membrane protein 2 [K13347]
* 111156267: Mpv17-like protein [K13349]
* 111141909: peroxisomal membrane protein 4 [K13350]
* 111152616: peroxisomal membrane protein 11A isoform X1 [K13351]
* 111162006: peroxisomal membrane protein 11B isoform X1 [K13352]
* 111161803: peroxisomal membrane protein 11C isoform X1 [K13353]
* 111157566: LOW QUALITY PROTEIN: peroxisomal membrane protein PMP34 [K13354]
* NUDT19 (111161468): nucleoside diphosphate-linked moiety X motif 19 [K13355; EC 3.6.1.77]
* 111159421: fatty acyl-CoA reductase 1 isoform X1 [K13356; EC 1.2.1.84]
* 111159986: fatty acyl-CoA reductase 2 [K13356; EC 1.2.1.84]
* 111153012: peroxisomal coenzyme A diphosphatase NUDT7 isoform X1 [K17879; EC 3.6.1.77]
